One subsystem of Path2Models BMID000000142276, a genome-scale metabolic model of Dictyostelium purpureum: 25 reactions and 14 genes.
The model assigns no subsystems; reactions are grouped by the KEGG pathway of their KEGG reaction, so a group may be only a fragment of its pathway. Arrows are two-way because the pipeline did not curate directions.

reaction | equation | compartment | EC | gene rule | PMID
5,10-methylenetetrahydrofolate,NADPH:dUMP C-methyltransferase | H(+) + (6R)-5,10-methylenetetrahydrofolate + dUMP + NADPH ⇌ dTMP + NADP(+) + (6S)-5,6,7,8-tetrahydrofolate | intracellular | 2.1.1.148 | DICPUDRAFT_149635 | -
5,6,7,8-tetrahydrofolate:NADP+ oxidoreductase | H(+) + dihydrofolate(2-) + NADPH ⇌ NADP(+) + (6S)-5,6,7,8-tetrahydrofolate | intracellular | 1.5.1.3 | DICPUDRAFT_88906 | -
dihydrofolate:NADP+ oxidoreductase | H(+) + NADPH + folate ⇌ dihydrofolate(2-) + NADP(+) | intracellular | 1.5.1.3 | DICPUDRAFT_88906 | -
5,6,7,8-tetrahydrofolate:NAD+ oxidoreductase | H(+) + NADH(2-) + dihydrofolate(2-) ⇌ (6S)-5,6,7,8-tetrahydrofolate + NAD(+) | intracellular | 1.5.1.3 | DICPUDRAFT_88906 | -
5,10-methylenetetrahydrofolate:NAD+ oxidoreductase | (6R)-5,10-methylenetetrahydrofolate + NAD(+) ⇌ NADH(2-) + (6R)-5,10-methenyltetrahydrofolate | intracellular | 1.5.1.15, 1.5.1.5 | DICPUDRAFT_47694 | -
R04326 | H2O + N(1)-(5-phospho-D-ribosyl)glycinamide(1-) + (6R)-5,10-methenyltetrahydrofolate ⇌ 2 H(+) + N(2)-formyl-N(1)-(5-phospho-D-ribosyl)glycinamide(2-) + (6S)-5,6,7,8-tetrahydrofolate | intracellular | 2.1.2.2 | DICPUDRAFT_39282 | -
10-Formyltetrahydrofolate:5'-phosphoribosylglycinamide formyltransferase | H(+) + N(2)-formyl-N(1)-(5-phospho-D-ribosyl)glycinamide(2-) + (6S)-5,6,7,8-tetrahydrofolate ⇌ 10-formyltetrahydrofolate(2-) + N(1)-(5-phospho-D-ribosyl)glycinamide(1-) | intracellular | 2.1.2.2 | DICPUDRAFT_39282 or DICPUDRAFT_47411 or DICPUDRAFT_97516 | -
10-Formyltetrahydrofolate:5'-phosphoribosyl-5-amino-4-imidazolecarboxamide formyltransferase | 10-formyltetrahydrofolate(2-) + 5-amino-1-(5-phospho-D-ribosyl)imidazole-4-carboxamide(2-) ⇌ 5-formamido-1-(5-phospho-D-ribosyl)imidazole-4-carboxamide(2-) + (6S)-5,6,7,8-tetrahydrofolate | intracellular | 2.1.2.3 | DICPUDRAFT_47411 or DICPUDRAFT_39282 or DICPUDRAFT_97516 | -
5,10-Methylenetetrahydrofolate:glycine hydroxymethyltransferase | (6R)-5,10-methylenetetrahydrofolate + H2O + glycine ⇌ L-serine + (6S)-5,6,7,8-tetrahydrofolate | intracellular | 2.1.2.1 | DICPUDRAFT_53574 or DICPUDRAFT_97107 or DICPUDRAFT_43555 | -
S-aminomethyldihydrolipoylprotein:(6S)-tetrahydrofolate aminomethyltransferase (ammonia-forming) | NH4(+) + dihydrolipoylprotein + (6R)-5,10-methylenetetrahydrofolate ⇌ (6S)-5,6,7,8-tetrahydrofolate + S(8)-aminomethyldihydrolipoylprotein | intracellular | 2.1.2.10 | DICPUDRAFT_43555 or DICPUDRAFT_53574 or DICPUDRAFT_97107 | -
5-Methyltetrahydrofolate:L-homocysteine S-methyltransferase | L-methionine zwitterion + (6S)-5,6,7,8-tetrahydrofolate ⇌ homocysteine zwitterion + 5-methyltetrahydrofolate(2-) | intracellular | 2.1.1.13, 2.1.1.14 | DICPUDRAFT_98639 or DICPUDRAFT_51014 | -
5-methyltetrahydrofolate:NADP+ oxidoreductase | H(+) + (6R)-5,10-methylenetetrahydrofolate + NADPH ⇌ 5-methyltetrahydrofolate(2-) + NADP(+) | intracellular | 1.5.1.20, 1.7.99.5 | DICPUDRAFT_34262 | -
5-methyltetrahydrofolate:NAD+ oxidoreductase | H(+) + NADH(2-) + (6R)-5,10-methylenetetrahydrofolate ⇌ 5-methyltetrahydrofolate(2-) + NAD(+) | intracellular | 1.5.1.20 | DICPUDRAFT_34262 | -
5-methyltetrahydrofolate:ferredoxin oxidoreductase | 2 H(+) + 2 reduced ferredoxin + (6R)-5,10-methylenetetrahydrofolate ⇌ 2 oxidized ferredoxin + 5-methyltetrahydrofolate(2-) | intracellular | 1.5.7.1 | DICPUDRAFT_34262 | -
dihydrofolate:NAD+ oxidoreductase | H(+) + NADH(2-) + folate ⇌ dihydrofolate(2-) + NAD(+) | intracellular | 1.5.1.3 | DICPUDRAFT_88906 | -
5,6,7,8-tetrahydrofolate:NAD+ oxidoreductase | 2 H(+) + 2 NADH(2-) + folate ⇌ (6S)-5,6,7,8-tetrahydrofolate + 2 NAD(+) | intracellular | 1.5.1.3 | DICPUDRAFT_88906 | -
5-Formiminotetrahydrofolate:L-glutamate N-formiminotransferase | L-glutamate + 5-formimidoyltetrahydrofolate(2-) ⇌ N-formimidoyl-L-glutamate(1-) + (6S)-5,6,7,8-tetrahydrofolate | intracellular | 2.1.2.5, 4.3.1.4 | DICPUDRAFT_54842 | -
5-Formyltetrahydrofolate:L-glutamate N-formiminotransferase | H(+) + N-formyl-L-glutamate(2-) + (6S)-5,6,7,8-tetrahydrofolate ⇌ L-glutamate + 5-Formyltetrahydrofolate | intracellular | 2.1.2.5 | DICPUDRAFT_54842 | -
S-Aminomethyldihydrolipoylprotein:(6S)-tetrahydrofolate aminomethyltransferase (ammonia-forming) | H2O + (6R)-5,10-methenyltetrahydrofolate ⇌ H(+) + 5-Formyltetrahydrofolate | intracellular | 2.1.2.10 | DICPUDRAFT_43555 | -
10-Formyltetrahydrofolate:L-methionyl-tRNA N-formyltransferase | (6S)-5,6,7,8-tetrahydrofolate + N-formylmethionyl-tRNA(fMet) ⇌ 10-formyltetrahydrofolate(2-) + Met-tRNA(Met) | intracellular | 2.1.2.9 | DICPUDRAFT_84478 | -
Formate:tetrahydrofolate ligase (ADP-forming) | ATP + formate + (6S)-5,6,7,8-tetrahydrofolate ⇌ 10-formyltetrahydrofolate(2-) + ADP + phosphate | intracellular | 3.5.4.9, 6.3.4.3 | DICPUDRAFT_97516 or DICPUDRAFT_39282 or DICPUDRAFT_47411 | -
5,6,7,8-tetrahydrofolate:NADP+ oxidoreductase | 2 H(+) + 2 NADPH + folate ⇌ 2 NADP(+) + (6S)-5,6,7,8-tetrahydrofolate | intracellular | 1.5.1.3 | DICPUDRAFT_88906 | -
5,10-methylenetetrahydrofolate:NADP+ oxidoreductase | (6R)-5,10-methylenetetrahydrofolate + NADP(+) ⇌ (6R)-5,10-methenyltetrahydrofolate + NADPH | intracellular | 1.5.1.5 | DICPUDRAFT_47694 | -
5-Formiminotetrahydrofolate ammonia-lyase (cyclizing) | 2 H(+) + 5-formimidoyltetrahydrofolate(2-) ⇌ NH4(+) + (6R)-5,10-methenyltetrahydrofolate | intracellular | 4.3.1.4 | DICPUDRAFT_54842 | -
5,10-Methylenetetrahydrofolate:D-alanine 2-hydroxymethyltransferase | D-alanine zwitterion + (6R)-5,10-methylenetetrahydrofolate + H2O ⇌ 2-methylserine zwitterion + (6S)-5,6,7,8-tetrahydrofolate | intracellular | 2.1.2.7 | DICPUDRAFT_43555 or DICPUDRAFT_53574 or DICPUDRAFT_97107 | -

Genes: DICPUDRAFT_39282, DICPUDRAFT_47411, DICPUDRAFT_97516, DICPUDRAFT_149635, DICPUDRAFT_53574, DICPUDRAFT_97107, DICPUDRAFT_43555, DICPUDRAFT_98639, DICPUDRAFT_51014, DICPUDRAFT_54842, DICPUDRAFT_47694, DICPUDRAFT_88906, DICPUDRAFT_34262, DICPUDRAFT_84478

Subsystem: One carbon pool by folate